Organism: Zobellella denitrificans F13-1, genome GCF_002407485.1 (Gammaproteobacteria); 1 of 4 orthologous groups of one pathway present.

- TamB, Autotransporter translocation and assembly protein TamB (COG2911): AN401_RS12540 (WP_232513302.1, 1231 aa)
Not found in this genome: FhaC (COG2831), Hia (COG5295), EstA (COG5571)

Pathway or system: Type V secretion system.
